# Ribosome - Basfia succiniciproducens
KEGG pathway bsun03010
Organism: Basfia succiniciproducens (Prokaryotes > Bacteria > other Gammaproteobacteria > Basfia)
Derived from the reference map by orthology, which does not show that the pathway is active here.
Class: Genetic Information Processing > Translation

## Genes
A4G13_04855: 30S ribosomal protein S1 [K02945]
A4G13_06960: 30S ribosomal protein S2 [K02967]
A4G13_07355: 30S ribosomal protein S3 [K02982]
A4G13_07265: 30S ribosomal protein S4 [K02986]
A4G13_07300: 30S ribosomal protein S5 [K02988]
A4G13_00220: 30S ribosomal protein S6 [K02990]
A4G13_09335: 30S ribosomal protein S7 [K02992]
A4G13_07315: 30S ribosomal protein S8 [K02994]
A4G13_04030: 30S ribosomal protein S9 [K02996]
A4G13_07390: 30S ribosomal protein S10 [K02946]
A4G13_07270: 30S ribosomal protein S11 [K02948]
A4G13_09330: 30S ribosomal protein S12 [K02950]
A4G13_07275: 30S ribosomal protein S13 [K02952]
rpsN (A4G13_07320): 30S ribosomal protein S14 [K02954]
A4G13_01305: 30S ribosomal protein S15 [K02956]
A4G13_00090: 30S ribosomal protein S16 [K02959]
A4G13_07340: 30S ribosomal protein S17 [K02961]
A4G13_00230: 30S ribosomal protein S18 [K02963]
A4G13_07365: 30S ribosomal protein S19 [K02965]
A4G13_06105: 30S ribosomal protein S20 [K02968]
A4G13_06140: 30S ribosomal protein S21 [K02970]
A4G13_09530: 50S ribosomal protein L1 [K02863]
A4G13_07370: 50S ribosomal protein L2 [K02886]
A4G13_07385: 50S ribosomal protein L3 [K02906]
A4G13_07380: 50S ribosomal protein L4 [K02926]
A4G13_07325: 50S ribosomal protein L5 [K02931]
A4G13_07310: 50S ribosomal protein L6 [K02933]
A4G13_09540: 50S ribosomal protein L7/L12 [K02935]
A4G13_00235: 50S ribosomal protein L9 [K02939]
A4G13_09535: 50S ribosomal protein L10 [K02864]
A4G13_09525: 50S ribosomal protein L11 [K02867]
A4G13_04035: 50S ribosomal protein L13 [K02871]
A4G13_07335: 50S ribosomal protein L14 [K02874]
A4G13_07290: 50S ribosomal protein L15 [K02876]
A4G13_07350: 50S ribosomal protein L16 [K02878]
A4G13_07255: 50S ribosomal protein L17 [K02879]
A4G13_07305: 50S ribosomal protein L18 [K02881]
A4G13_00105: 50S ribosomal protein L19 [K02884]
A4G13_03080: 50S ribosomal protein L20 [K02887]
A4G13_05450: 50S ribosomal protein L21 [K02888]
A4G13_07360: 50S ribosomal protein L22 [K02890]
A4G13_07375: 50S ribosomal protein L23 [K02892]
A4G13_07330: 50S ribosomal protein L24 [K02895]
A4G13_03340: 50S ribosomal protein L25 [K02897]
A4G13_05445: 50S ribosomal protein L27 [K02899]
A4G13_06995: 50S ribosomal protein L28 [K02902]
A4G13_07345: 50S ribosomal protein L29 [K02904]
A4G13_07295: 50S ribosomal protein L30 [K02907]
A4G13_00130: 50S ribosomal protein L31 [K02909]
A4G13_06660: 50S ribosomal protein L32 [K02911]
A4G13_07000: 50S ribosomal protein L33 [K02913]
A4G13_00290: 50S ribosomal protein L34 [K02914]
A4G13_03075: 50S ribosomal protein L35 [K02916]
A4G13_07280: 50S ribosomal protein L36 [K02919]
A4G13_01980: 16S ribosomal RNA [K01977]
A4G13_00040: 16S ribosomal RNA [K01977]
A4G13_08430: 16S ribosomal RNA [K01977]
A4G13_05995: 16S ribosomal RNA [K01977]
A4G13_09390: 16S ribosomal RNA [K01977]
A4G13_08820: 16S ribosomal RNA [K01977]
A4G13_00050: 23S ribosomal RNA [K01980]
A4G13_08415: 23S ribosomal RNA [K01980]
A4G13_05980: 23S ribosomal RNA [K01980]
A4G13_01995: 23S ribosomal RNA [K01980]
A4G13_09400: 23S ribosomal RNA [K01980]
A4G13_08830: 23S ribosomal RNA [K01980]
rrf (A4G13_00060): 5S ribosomal RNA [K01985]
rrf (A4G13_00055): 5S ribosomal RNA [K01985]
rrf (A4G13_02000): 5S ribosomal RNA [K01985]
rrf (A4G13_08410): 5S ribosomal RNA [K01985]
rrf (A4G13_08835): 5S ribosomal RNA [K01985]
rrf (A4G13_09405): 5S ribosomal RNA [K01985]
rrf (A4G13_05975): 5S ribosomal RNA [K01985]
